Organism: Algoriphagus kandeliae. Proteins placed by automatic annotation (unreviewed entries).

Member: phosphatidylglycerol--prolipoprotein diacylglyceryl transferase (EC 2.5.1.145). Genes: lgt (E4S40_01530, A0A4Y9R1G2)
  L-cysteinyl-[prolipoprotein] + a 1,2-diacyl-sn-glycero-3-phospho-(1'-sn-glycerol) = an S-1,2-diacyl-sn-glyceryl-L-cysteinyl-[prolipoprotein] + sn-glycerol 1-phosphate + H(+) [RHEA:56712]

Pathway: lipoprotein biosynthesis (diacylglyceryl transfer) (protein modification) in Algoriphagus kandeliae.
